Organism: Punica granatum
Source: MapMan bin assignment (PLAZA 5.0)

Genes assigned to this bin (1):
- PGR119G0879

MapMan bin: Cellular respiration > tricarboxylic acid cycle > succinate dehydrogenase complex > components > flavoprotein component SDH1
Identifier: 2.3.6.1.1
Parent bin: Cellular respiration > tricarboxylic acid cycle > succinate dehydrogenase complex > components
